Glycerophospholipid metabolism in Lactobacillus casei ERR2221291
Subsystem of AGORA2 Lactobacillus casei ERR2221291, a genome-scale metabolic model of Lactobacillus casei ERR2221291, version 2.01. It holds 111 reactions and 18 genes.
Reactions are grouped by the subsystem they have in other AGORA2 strains.

reaction | equation | compartment | EC | gene rule | PMID
14-methyl-hexa-decanoyl-ACP[acyl-carrier-protein] transferase | 14-methyl-hexa-decanoyl-ACP + CoA <=> acyl carrier protein + fa12coa,Anteiso-C17:0 CoA Anteisoheptadecanoyl-CoA | cytoplasm | 2.3.1.180 | ERR2221291.contigs.RAST.CDS.3113 | -
2-methylbutanoyl-CoA[acyl-carrier-protein] transferase | 2-methylbutanoyl-CoA(4-) + acyl carrier protein <=> 2-methylbutanoyl-ACP,2-methylbutyryl-ACP + CoA | cytoplasm | 2.3.1.180 | ERR2221291.contigs.RAST.CDS.3113 | -
12-methyl-tetra-decanoyl-ACP[acyl-carrier-protein] transferase | 12-methyl-tetra-decanoyl-ACP + CoA <=> acyl carrier protein + fa4coa,Anteiso-C15:0 CoA Anteisopentadecanoyl-CoA | cytoplasm | 2.3.1.180 | ERR2221291.contigs.RAST.CDS.3113 | -
2-methylpropionyl-CoA[acyl-carrier-protein] transferase | acyl carrier protein + isobutyryl-CoA(4-) <=> 2-methylpropionyl-ACP,isobutyryl-ACP + CoA | cytoplasm | 2.3.1.180 | ERR2221291.contigs.RAST.CDS.3113 | -
14-methyl-pentadecanoyl-ACP[acyl-carrier-protein] transferase | 14-methyl-pentadecanoyl-ACP + CoA <=> acyl carrier protein + fa6coa,Iso-C16:0 CoA Isohexadecanoyl-CoA | cytoplasm | 2.3.1.180 | ERR2221291.contigs.RAST.CDS.3113 | -
15-methyl-hexa-decanoyl-ACP[acyl-carrier-protein] transferase | 15-methyl-hexa-decanoyl-ACP + CoA <=> acyl carrier protein + fa11coa, Iso-C17:0 CoA Isoheptadecanoyl-CoA | cytoplasm | 2.3.1.180 | ERR2221291.contigs.RAST.CDS.3113 | -
13-methyl-tetra-decanoyl-ACP[acyl-carrier-protein] transferase | 13-methyl-tetra-decanoyl-ACP + CoA <=> acyl carrier protein + fa3coa,Iso-C15:0 CoA Isopentadecanoyl-CoA | cytoplasm | 2.3.1.180 | ERR2221291.contigs.RAST.CDS.3113 | -
12-methyl-tridecanoyl-ACP[acyl-carrier-protein] transferase | 12-methyl-tridecanoyl-ACP + CoA <=> acyl carrier protein + fa1coa,Iso-C14:0 CoA Isotetradecanoyl-CoA | cytoplasm | 2.3.1.180 | ERR2221291.contigs.RAST.CDS.3113 | -
3-methylbutanoyl-CoA[acyl-carrier-protein] transferase | acyl carrier protein + Isovaleryl-CoA <=> 3-methylbutanoyl-ACP,isovaleryl-ACP + CoA | cytoplasm | 2.3.1.180 | ERR2221291.contigs.RAST.CDS.3113 | -
hexadecanoyl-ACP[acyl-carrier-protein] transferase | CoA + Palmitoyl-ACP (n-C16:0ACP) <=> acyl carrier protein + Palmitoyl-CoA (n-C16:0CoA) | cytoplasm | 2.3.1.180 | ERR2221291.contigs.RAST.CDS.3113 | -
stearyl-ACP[acyl-carrier-protein] transferase | CoA + Octadecanoyl-ACP (n-C18:0ACP) <=> acyl carrier protein + Stearoyl-CoA (n-C18:0CoA) | cytoplasm | 2.3.1.180 | ERR2221291.contigs.RAST.CDS.3113 | -
tetradecanoyl-ACP[acyl-carrier-protein] transferase | CoA + Myristoyl-ACP (n-C14:0ACP) <=> acyl carrier protein + Tetradecanoyl-CoA (n-C14:0CoA) | cytoplasm | 2.3.1.180 | ERR2221291.contigs.RAST.CDS.3113 | -
myristoyl-1-acylglycerol-3-phosphate O-acyltransferase | 1-tetradecanoyl-sn-glycerol 3-phosphate + Tetradecanoyl-CoA (n-C14:0CoA) => CoA + 1,2-ditetradecanoyl-sn-glycerol 3-phosphate | cytoplasm | 2.3.1.51 | ERR2221291.contigs.RAST.CDS.2512 | -
CDP-diacylglycerol synthetase (n-C14:0) | CTP + H+ + 1,2-ditetradecanoyl-sn-glycerol 3-phosphate => CDP-1,2-ditetradecanoylglycerol + Diphosphate | cytoplasm | 2.7.7.41 | ERR2221291.contigs.RAST.CDS.2521 | -
Phosphatidylglycerol synthase (n-C14:0) | CDP-1,2-ditetradecanoylglycerol + Glycerol 3-phosphate => CMP + H+ + Phosphatidylglycerophosphate (ditetradecanoyl, n-C14:0) | cytoplasm | 2.7.8.5 | ERR2221291.contigs.RAST.CDS.499 | -
stearoyl-1-acylglycerol-3-phosphate O-acyltransferase | 1-octadecanoyl-sn-glycerol 3-phosphate + Stearoyl-CoA (n-C18:0CoA) => CoA + 1,2-dioctadecanoyl-sn-glycerol 3-phosphate | cytoplasm | 2.3.1.51 | ERR2221291.contigs.RAST.CDS.2512 | -
CDP-diacylglycerol synthetase (n-C18:0) | CTP + H+ + 1,2-dioctadecanoyl-sn-glycerol 3-phosphate => CDP-1,2-dioctadecanoylglycerol + Diphosphate | cytoplasm | 2.7.7.41 | ERR2221291.contigs.RAST.CDS.2521 | -
Phosphatidylglycerol synthase (n-C18:0) | CDP-1,2-dioctadecanoylglycerol + Glycerol 3-phosphate => CMP + H+ + Phosphatidylglycerophosphate (dioctadecanoyl, n-C18:0) | cytoplasm | 2.7.8.5 | ERR2221291.contigs.RAST.CDS.499 | -
phosphatidylglycerol phosphate phosphatase (n-C18:0) | H2O + Phosphatidylglycerophosphate (dioctadecanoyl, n-C18:0) => Phosphatidylglycerol (dioctadecanoyl, n-C18:0) + phosphate | cytoplasm | 3.1.3.27 | - | -
stearoyl-cardiolipin synthase | 2 Phosphatidylglycerol (dioctadecanoyl, n-C18:0) <=> cardiolipin (tetraoctadecanoyl, n-C18:0) + Glycerol | cytoplasm | 2.7.8.- | ERR2221291.contigs.RAST.CDS.2629 or ERR2221291.contigs.RAST.CDS.2827 | -
myristoyl-cardiolipin synthase | 2 Phosphatidylglycerol (ditetradecanoyl, n-C14:0) <=> cardiolipin (tetratetradecanoyl, n-C14:0) + Glycerol | cytoplasm | 2.7.8.- | ERR2221291.contigs.RAST.CDS.2629 or ERR2221291.contigs.RAST.CDS.2827 | -
palmitoyl-cardiolipin synthase | 2 Phosphatidylglycerol (dihexadecanoyl, n-C16:0) <=> cardiolipin (tetrahexadecanoyl, n-C16:0) + Glycerol | cytoplasm | 2.7.8.- | ERR2221291.contigs.RAST.CDS.2827 or ERR2221291.contigs.RAST.CDS.2629 | -
anteisopentadecanoyl-cardiolipin synthase | 2 Phosphatidylglycerol (12-methyl-tetradecanoyl, anteiso-C15) <=> cardiolipin (12-methyl-tetradecanoyl, anteiso-C15) + Glycerol | cytoplasm | 2.7.8.- | ERR2221291.contigs.RAST.CDS.2629 or ERR2221291.contigs.RAST.CDS.2827 | -
anteisoheptadecanoyl-cardiolipin synthase | 2 Phosphatidylglycerol (14-methyl-hexadecanoyl, anteiso-C17) <=> cardiolipin (14-methyl-hexadecanoyl, anteiso-C17) + Glycerol | cytoplasm | 2.7.8.- | ERR2221291.contigs.RAST.CDS.2629 or ERR2221291.contigs.RAST.CDS.2827 | -
isotetradecanoyl-cardiolipin synthase | 2 Phosphatidylglycerol (12-methyltridecanoyl, iso-C14) <=> cardiolipin (12-methyl-tridecanoyl, iso-C14) + Glycerol | cytoplasm | 2.7.8.- | ERR2221291.contigs.RAST.CDS.2629 or ERR2221291.contigs.RAST.CDS.2827 | -
isopentadecanoyl-cardiolipin synthase | 2 Phosphatidylglycerol (13-methyltetradecanoyl, iso-C15) <=> cardiolipin (13-methyl-tetradecanoyl, iso-C15) + Glycerol | cytoplasm | 2.7.8.- | ERR2221291.contigs.RAST.CDS.2629 or ERR2221291.contigs.RAST.CDS.2827 | -
isohexadecanoyl-cardiolipin synthase | 2 Phosphatidylglycerol (14-methylpentadecanoyl, iso-C16) <=> cardiolipin (14-methyl-pentadecanoyl, iso-C16) + Glycerol | cytoplasm | 2.7.8.- | ERR2221291.contigs.RAST.CDS.2629 or ERR2221291.contigs.RAST.CDS.2827 | -
isoheptadecanoyl-cardiolipin synthase | 2 Phosphatidylglycerol (15-methyl-hexadecanoyl, iso-C17) <=> cardiolipin (15-methyl-hexadecanoyl, iso-C17) + Glycerol | cytoplasm | 2.7.8.- | ERR2221291.contigs.RAST.CDS.2629 or ERR2221291.contigs.RAST.CDS.2827 | -
Glycerol dehydrogenase | Glycerol + NAD+ => glycerone + H+ + NADH | cytoplasm | 1.1.1.6 | ERR2221291.contigs.RAST.CDS.639 | -
Glycerol Kinase | ATP + Glycerol => ADP + Glycerol 3-phosphate + H+ | cytoplasm | 2.7.1.30 | ERR2221291.contigs.RAST.CDS.795 or ERR2221291.contigs.RAST.CDS.2217 | -
glycerol-3-phosphate acyltransferase (C12:0) | Dodecanoyl-ACP (n-C12:0ACP) + Glycerol 3-phosphate => 1-acyl-sn-glycerol 3-phosphate(2-) + acyl carrier protein | cytoplasm | 2.3.1.15 | ERR2221291.contigs.RAST.CDS.2486 and ERR2221291.contigs.RAST.CDS.2690 | -
1-tetradecanoyl-sn-glycerol 3-phosphate O-acyltransferase (n-C12:0) | 1-acyl-sn-glycerol 3-phosphate(2-) + Dodecanoyl-ACP (n-C12:0ACP) => acyl carrier protein + 1,2-didodecanoyl-sn-glycerol 3-phosphate | cytoplasm | 2.3.1.51 | ERR2221291.contigs.RAST.CDS.2512 | -
CDP-diacylglycerol synthetase (n-C12:0) | CTP + H+ + 1,2-didodecanoyl-sn-glycerol 3-phosphate => CDP-1,2-didodecanoylglycerol + Diphosphate | cytoplasm | 2.7.7.41 | ERR2221291.contigs.RAST.CDS.2521 | -
Phosphatidylglycerol synthase (n-C12:0) | CDP-1,2-didodecanoylglycerol + Glycerol 3-phosphate => CMP + H+ + Phosphatidylglycerophosphate (didodecanoyl, n-C12:0) | cytoplasm | 2.7.8.5 | ERR2221291.contigs.RAST.CDS.499 | -
glycerol-3-phosphate acyltransferase (C14:0) | Glycerol 3-phosphate + Myristoyl-ACP (n-C14:0ACP) => 1-tetradecanoyl-sn-glycerol 3-phosphate + acyl carrier protein | cytoplasm | 2.3.1.15 | ERR2221291.contigs.RAST.CDS.2690 and ERR2221291.contigs.RAST.CDS.2486 | -
1-tetradecanoyl-sn-glycerol 3-phosphate O-acyltransferase (n-C14:0) | 1-tetradecanoyl-sn-glycerol 3-phosphate + Myristoyl-ACP (n-C14:0ACP) => acyl carrier protein + 1,2-ditetradecanoyl-sn-glycerol 3-phosphate | cytoplasm | 2.3.1.51 | ERR2221291.contigs.RAST.CDS.2512 | -
glycerol-3-phosphate acyltransferase (C14:1) | Glycerol 3-phosphate + cis-tetradec-7-enoyl-[acyl-carrier protein] (n-C14:1) => 1-tetradec-7-enoyl-sn-glycerol 3-phosphate + acyl carrier protein | cytoplasm | 2.3.1.15 | ERR2221291.contigs.RAST.CDS.2486 and ERR2221291.contigs.RAST.CDS.2690 | -
1-tetradec-7-enoyl-sn-glycerol 3-phosphate O-acyltransferase (n-C14:1) | 1-tetradec-7-enoyl-sn-glycerol 3-phosphate + cis-tetradec-7-enoyl-[acyl-carrier protein] (n-C14:1) => acyl carrier protein + 1,2-ditetradec-7-enoyl-sn-glycerol 3-phosphate | cytoplasm | 2.3.1.51 | ERR2221291.contigs.RAST.CDS.2512 | -
CDP-diacylglycerol synthetase (n-C14:1) | CTP + H+ + 1,2-ditetradec-7-enoyl-sn-glycerol 3-phosphate => CDP-1,2-ditetradec-7-enoylglycerol + Diphosphate | cytoplasm | 2.7.7.41 | ERR2221291.contigs.RAST.CDS.2521 | -
Phosphatidylglycerol synthase (n-C14:1) | CDP-1,2-ditetradec-7-enoylglycerol + Glycerol 3-phosphate => CMP + H+ + Phosphatidylglycerophosphate (ditetradec-7-enoyl, n-C14:1) | cytoplasm | 2.7.8.5 | ERR2221291.contigs.RAST.CDS.499 | -
glycerol-3-phosphate acyltransferase (C16:0) | Glycerol 3-phosphate + Palmitoyl-ACP (n-C16:0ACP) => 1-hexadecanoyl-sn-glycerol 3-phosphate + acyl carrier protein | cytoplasm | 2.3.1.15 | ERR2221291.contigs.RAST.CDS.2486 and ERR2221291.contigs.RAST.CDS.2690 | -
palmitoyl-1-acylglycerol-3-phosphate O-acyltransferase | 1-hexadecanoyl-sn-glycerol 3-phosphate + Palmitoyl-CoA (n-C16:0CoA) => CoA + 1,2-dihexadecanoyl-sn-glycerol 3-phosphate | cytoplasm | 2.3.1.51 | ERR2221291.contigs.RAST.CDS.2512 | -
CDP-diacylglycerol synthetase (n-C16:0) | CTP + H+ + 1,2-dihexadecanoyl-sn-glycerol 3-phosphate => CDP-1,2-dihexadecanoylglycerol + Diphosphate | cytoplasm | 2.7.7.41 | ERR2221291.contigs.RAST.CDS.2521 | -
Phosphatidylglycerol synthase (n-C16:0) | CDP-1,2-dihexadecanoylglycerol + Glycerol 3-phosphate => CMP + H+ + Phosphatidylglycerophosphate (dihexadecanoyl, n-C16:0) | cytoplasm | 2.7.8.5 | ERR2221291.contigs.RAST.CDS.499 | -
1-hexadecanoyl-sn-glycerol 3-phosphate O-acyltransferase (n-C16:0) | 1-hexadecanoyl-sn-glycerol 3-phosphate + Palmitoyl-ACP (n-C16:0ACP) => acyl carrier protein + 1,2-dihexadecanoyl-sn-glycerol 3-phosphate | cytoplasm | 2.3.1.51 | ERR2221291.contigs.RAST.CDS.2512 | -
glycerol-3-phosphate acyltransferase (C16:1) | Glycerol 3-phosphate + cis-hexadec-9-enoyl-[acyl-carrier protein] (n-C16:1) => 1-hexadec-9-enoyl-sn-glycerol 3-phosphate + acyl carrier protein | cytoplasm | 2.3.1.15 | ERR2221291.contigs.RAST.CDS.2486 and ERR2221291.contigs.RAST.CDS.2690 | -
1-hexadec-7-enoyl-sn-glycerol 3-phosphate O-acyltransferase (n-C16:1) | 1-hexadec-9-enoyl-sn-glycerol 3-phosphate + cis-hexadec-9-enoyl-[acyl-carrier protein] (n-C16:1) => acyl carrier protein + 1,2-dihexadec-9-enoyl-sn-glycerol 3-phosphate | cytoplasm | 2.3.1.51 | ERR2221291.contigs.RAST.CDS.2512 | -
CDP-diacylglycerol synthetase (n-C16:1) | CTP + H+ + 1,2-dihexadec-9-enoyl-sn-glycerol 3-phosphate => CDP-1,2-dihexadec-9-enoylglycerol + Diphosphate | cytoplasm | 2.7.7.41 | ERR2221291.contigs.RAST.CDS.2521 | -
Phosphatidylglycerol synthase (n-C16:1) | CDP-1,2-dihexadec-9-enoylglycerol + Glycerol 3-phosphate => CMP + H+ + Phosphatidylglycerophosphate (dihexadec-9-enoyl, n-C16:1) | cytoplasm | 2.7.8.5 | ERR2221291.contigs.RAST.CDS.499 | -
glycerol-3-phosphate acyltransferase (C18:0) | Glycerol 3-phosphate + Octadecanoyl-ACP (n-C18:0ACP) => 1-octadecanoyl-sn-glycerol 3-phosphate + acyl carrier protein | cytoplasm | 2.3.1.15 | ERR2221291.contigs.RAST.CDS.2690 and ERR2221291.contigs.RAST.CDS.2486 | -
1-octadecanoyl-sn-glycerol 3-phosphate O-acyltransferase (n-C18:0) | 1-octadecanoyl-sn-glycerol 3-phosphate + Octadecanoyl-ACP (n-C18:0ACP) => acyl carrier protein + 1,2-dioctadecanoyl-sn-glycerol 3-phosphate | cytoplasm | 2.3.1.51 | ERR2221291.contigs.RAST.CDS.2512 | -
glycerol-3-phosphate acyltransferase (C18:1) | Glycerol 3-phosphate + cis-octadec-11-enoyl-[acyl-carrier protein] (n-C18:1) => 1-octadec-11-enoyl-sn-glycerol 3-phosphate + acyl carrier protein | cytoplasm | 2.3.1.15 | ERR2221291.contigs.RAST.CDS.2690 and ERR2221291.contigs.RAST.CDS.2486 | -
1-octadec-7-enoyl-sn-glycerol 3-phosphate O-acyltransferase (n-C18:1) | 1-octadec-11-enoyl-sn-glycerol 3-phosphate + cis-octadec-11-enoyl-[acyl-carrier protein] (n-C18:1) => acyl carrier protein + 1,2-dioctadec-11-enoyl-sn-glycerol 3-phosphate | cytoplasm | 2.3.1.51 | ERR2221291.contigs.RAST.CDS.2512 | -
CDP-diacylglycerol synthetase (n-C18:1) | CTP + H+ + 1,2-dioctadec-11-enoyl-sn-glycerol 3-phosphate => CDP-1,2-dioctadec-11-enoylglycerol + Diphosphate | cytoplasm | 2.7.7.41 | ERR2221291.contigs.RAST.CDS.2521 | -
Phosphatidylglycerol synthase (n-C18:1) | CDP-1,2-dioctadec-11-enoylglycerol + Glycerol 3-phosphate => CMP + H+ + Phosphatidylglycerophosphate (dioctadec-11-enoyl, n-C18:1) | cytoplasm | 2.7.8.5 | ERR2221291.contigs.RAST.CDS.499 | -
anteisopentadecanoyl-glycerol-3-phosphate O-acyltransferase | fa4coa,Anteiso-C15:0 CoA Anteisopentadecanoyl-CoA + Glycerol 3-phosphate + H+ => 1-anteisopentadecanoyl-sn-glycerol 3-phosphate (12-methyl-tetradecanoyl, anteiso-C15) + CoA | cytoplasm | 2.3.1.15 | ERR2221291.contigs.RAST.CDS.2690 and ERR2221291.contigs.RAST.CDS.2486 | -
anteisopentadecanoyl-1-acylglycerol-3-phosphate O-acyltransferase | 1-anteisopentadecanoyl-sn-glycerol 3-phosphate (12-methyl-tetradecanoyl, anteiso-C15) + fa4coa,Anteiso-C15:0 CoA Anteisopentadecanoyl-CoA => CoA + H+ + 1,2-dianteisopentadecanoyl-sn-glycerol 3-phosphate (12-methyl-tetradecanoyl, anteiso-C15) | cytoplasm | 2.3.1.51 | ERR2221291.contigs.RAST.CDS.2512 | -
anteisopentadecanoyl-phosphatidate cytidylyltransferase | CTP + H+ + 1,2-dianteisopentadecanoyl-sn-glycerol 3-phosphate (12-methyl-tetradecanoyl, anteiso-C15) => CDP-1,2-dianteisopentadecanoylglycerol (12-methyl-tetradecanoyl, anteiso-C15) + Diphosphate | cytoplasm | 2.7.7.41 | ERR2221291.contigs.RAST.CDS.2521 | -
anteisopentadecanoyl-CDPdiacylglycerolsn-glycerol-3-phosphate 3-phosphatidyltransferase | CDP-1,2-dianteisopentadecanoylglycerol (12-methyl-tetradecanoyl, anteiso-C15) + Glycerol 3-phosphate => CMP + H+ + Phosphatidylglycerophosphate (12-methyl-tetradecanoyl, anteiso-C15) | cytoplasm | 2.7.8.5 | ERR2221291.contigs.RAST.CDS.499 | -
anteisoheptadecanoyl-glycerol-3-phosphate O-acyltransferase | fa12coa,Anteiso-C17:0 CoA Anteisoheptadecanoyl-CoA + Glycerol 3-phosphate => 1-anteisoheptadecanoyl-sn-glycerol 3-phosphate (14-methyl-hexadecanoyl, anteiso-C17) + CoA | cytoplasm | 2.3.1.15 | ERR2221291.contigs.RAST.CDS.2486 and ERR2221291.contigs.RAST.CDS.2690 | -
anteisoheptadecanoyl-1-acylglycerol-3-phosphate O-acyltransferase | 1-anteisoheptadecanoyl-sn-glycerol 3-phosphate (14-methyl-hexadecanoyl, anteiso-C17) + fa12coa,Anteiso-C17:0 CoA Anteisoheptadecanoyl-CoA => CoA + 1,2-dianteisoheptadecanoyl-sn-glycerol 3-phosphate (14-methyl-hexadecanoyl, anteiso-C17) | cytoplasm | 2.3.1.51 | ERR2221291.contigs.RAST.CDS.2512 | -
anteisoheptadecanoyl-phosphatidate cytidylyltransferase | CTP + H+ + 1,2-dianteisoheptadecanoyl-sn-glycerol 3-phosphate (14-methyl-hexadecanoyl, anteiso-C17) => CDP-1,2-dianteisoheptadecanoylglycerol (14-methyl-hexadecanoyl, anteiso-C17) + Diphosphate | cytoplasm | 2.7.7.41 | ERR2221291.contigs.RAST.CDS.2521 | -
anteisoheptadecanoyl-CDPdiacylglycerolsn-glycerol-3-phosphate 3-phosphatidyltransferase | CDP-1,2-dianteisoheptadecanoylglycerol (14-methyl-hexadecanoyl, anteiso-C17) + Glycerol 3-phosphate => CMP + H+ + Phosphatidylglycerophosphate (14-methyl-hexadecanoyl, anteiso-C17) | cytoplasm | 2.7.8.5 | ERR2221291.contigs.RAST.CDS.499 | -
anteisoheptadecanoyl-Phosphatidylglycerophosphate phosphohydrolase | H2O + Phosphatidylglycerophosphate (14-methyl-hexadecanoyl, anteiso-C17) => Phosphatidylglycerol (14-methyl-hexadecanoyl, anteiso-C17) + phosphate | cytoplasm | 3.1.3.27 | - | -
anteisoheptadecanoyl-CDPdiacylglycerol-serine O-phosphatidyltransferase | CDP-1,2-dianteisoheptadecanoylglycerol (14-methyl-hexadecanoyl, anteiso-C17) + L-serine => CMP + H+ + Phosphatidylserine (14-methyl-hexadecanoyl, anteiso-C17) | cytoplasm | 2.7.8.8 | - | -
anteisoheptadecanoyl-phosphatidylserine decarboxylase | H+ + Phosphatidylserine (14-methyl-hexadecanoyl, anteiso-C17) => CO2 + Phosphatidylethanolamine (14-methyl-hexadecanoyl, anteiso-C17) | cytoplasm | 4.1.1.65 | - | -
isotetradecanoyl-glycerol-3-phosphate O-acyltransferase | Glycerol 3-phosphate + H+ + fa1coa,Iso-C14:0 CoA Isotetradecanoyl-CoA => 1-isotetradecanoyl-sn-glycerol 3-phosphate (12-methyl-tridecanoyl, iso-C14) + CoA | cytoplasm | 2.3.1.15 | ERR2221291.contigs.RAST.CDS.2486 and ERR2221291.contigs.RAST.CDS.2690 | -
isotetradecanoyl-1-acylglycerol-3-phosphate O-acyltransferase | 1-isotetradecanoyl-sn-glycerol 3-phosphate (12-methyl-tridecanoyl, iso-C14) + fa1coa,Iso-C14:0 CoA Isotetradecanoyl-CoA => CoA + H+ + 1,2-diisotetradecanoyl-sn-glycerol 3-phosphate (12-methyl-tridecanoyl, iso-C14) | cytoplasm | 2.3.1.51 | ERR2221291.contigs.RAST.CDS.2512 | -
isotetradecanoyl-phosphatidate cytidylyltransferase | CTP + H+ + 1,2-diisotetradecanoyl-sn-glycerol 3-phosphate (12-methyl-tridecanoyl, iso-C14) => CDP-1,2-diisotetradecanoylglycerol (12-methyl-tridecanoyl, iso-C14) + Diphosphate | cytoplasm | 2.7.7.41 | ERR2221291.contigs.RAST.CDS.2521 | -
isotetradecanoyl-CDPdiacylglycerolsn-glycerol-3-phosphate 3-phosphatidyltransferase | CDP-1,2-diisotetradecanoylglycerol (12-methyl-tridecanoyl, iso-C14) + Glycerol 3-phosphate => CMP + H+ + Phosphatidylglycerophosphate (12-methyltridecanoyl, iso-C14) | cytoplasm | 2.7.8.5 | ERR2221291.contigs.RAST.CDS.499 | -
isopentadecanoyl-glycerol-3-phosphate O-acyltransferase | Glycerol 3-phosphate + H+ + fa3coa,Iso-C15:0 CoA Isopentadecanoyl-CoA => 1-isopentadecanoyl-sn-glycerol 3-phosphate (13-methyl-tetradecanoyl, iso-C15) + CoA | cytoplasm | 2.3.1.15 | ERR2221291.contigs.RAST.CDS.2690 and ERR2221291.contigs.RAST.CDS.2486 | -
isopentadecanoyl-1-acylglycerol-3-phosphate O-acyltransferase | 1-isopentadecanoyl-sn-glycerol 3-phosphate (13-methyl-tetradecanoyl, iso-C15) + fa3coa,Iso-C15:0 CoA Isopentadecanoyl-CoA => CoA + H+ + 1,2-diisopentadecanoyl-sn-glycerol 3-phosphate (13-methyl-tetradecanoyl, iso-C15) | cytoplasm | 2.3.1.51 | ERR2221291.contigs.RAST.CDS.2512 | -
isopentadecanoyl-phosphatidate cytidylyltransferase | CTP + H+ + 1,2-diisopentadecanoyl-sn-glycerol 3-phosphate (13-methyl-tetradecanoyl, iso-C15) => CDP-1,2-diisopentadecanoylglycerol (13-methyl-tetradecanoyl, iso-C15) + Diphosphate | cytoplasm | 2.7.7.41 | ERR2221291.contigs.RAST.CDS.2521 | -
isopentadecanoyl-CDPdiacylglycerolsn-glycerol-3-phosphate 3-phosphatidyltransferase | CDP-1,2-diisopentadecanoylglycerol (13-methyl-tetradecanoyl, iso-C15) + Glycerol 3-phosphate => CMP + H+ + Phosphatidylglycerophosphate (13-methyltetradecanoyl, iso-C15) | cytoplasm | 2.7.8.5 | ERR2221291.contigs.RAST.CDS.499 | -
isohexadecanoyl-glycerol-3-phosphate O-acyltransferase | Glycerol 3-phosphate + H+ + fa6coa,Iso-C16:0 CoA Isohexadecanoyl-CoA => 1-isohexadecanoyl-sn-glycerol 3-phosphate (14-methyl-pentadecanoyl, iso-C16) + CoA | cytoplasm | 2.3.1.15 | ERR2221291.contigs.RAST.CDS.2690 and ERR2221291.contigs.RAST.CDS.2486 | -
isohexadecanoyl-1-acylglycerol-3-phosphate O-acyltransferase | 1-isohexadecanoyl-sn-glycerol 3-phosphate (14-methyl-pentadecanoyl, iso-C16) + fa6coa,Iso-C16:0 CoA Isohexadecanoyl-CoA => CoA + H+ + 1,2-diisohexadecanoyl-sn-glycerol 3-phosphate (14-methyl-pentadecanoyl, iso-C16) | cytoplasm | 2.3.1.51 | ERR2221291.contigs.RAST.CDS.2512 | -
isohexadecanoyl-phosphatidate cytidylyltransferase | CTP + H+ + 1,2-diisohexadecanoyl-sn-glycerol 3-phosphate (14-methyl-pentadecanoyl, iso-C16) => CDP-1,2-diisohexadecanoylglycerol (14-methyl-pentadecanoyl, iso-C16) + Diphosphate | cytoplasm | 2.7.7.41 | ERR2221291.contigs.RAST.CDS.2521 | -
isohexadecanoyl-CDPdiacylglycerolsn-glycerol-3-phosphate 3-phosphatidyltransferase | CDP-1,2-diisohexadecanoylglycerol (14-methyl-pentadecanoyl, iso-C16) + Glycerol 3-phosphate => CMP + H+ + Phosphatidylglycerophosphate (14-methylpentadecanoyl, iso-C16) | cytoplasm | 2.7.8.5 | ERR2221291.contigs.RAST.CDS.499 | -
isoheptadecanoyl-glycerol-3-phosphate O-acyltransferase | Glycerol 3-phosphate + fa11coa, Iso-C17:0 CoA Isoheptadecanoyl-CoA => 1-isoheptadecanoyl-sn-glycerol 3-phosphate (15-methyl-hexadecanoyl, iso-C17) + CoA | cytoplasm | 2.3.1.15 | ERR2221291.contigs.RAST.CDS.2486 and ERR2221291.contigs.RAST.CDS.2690 | -
isoheptadecanoyl-1-acylglycerol-3-phosphate O-acyltransferase | 1-isoheptadecanoyl-sn-glycerol 3-phosphate (15-methyl-hexadecanoyl, iso-C17) + fa11coa, Iso-C17:0 CoA Isoheptadecanoyl-CoA => CoA + 1,2-diisoheptadecanoyl-sn-glycerol 3-phosphate (15-methyl-hexadecanoyl, iso-C17) | cytoplasm | 2.3.1.51 | ERR2221291.contigs.RAST.CDS.2512 | -
isoheptadecanoyl-phosphatidate cytidylyltransferase | CTP + H+ + 1,2-diisoheptadecanoyl-sn-glycerol 3-phosphate (15-methyl-hexadecanoyl, iso-C17) => CDP-1,2-diisoheptadecanoylglycerol (15-methyl-hexadecanoyl, iso-C17) + Diphosphate | cytoplasm | 2.7.7.41 | ERR2221291.contigs.RAST.CDS.2521 | -
isoheptadecanoyl-CDPdiacylglycerolsn-glycerol-3-phosphate 3-phosphatidyltransferase | CDP-1,2-diisoheptadecanoylglycerol (15-methyl-hexadecanoyl, iso-C17) + Glycerol 3-phosphate => CMP + H+ + Phosphatidylglycerophosphate (15-methyl-hexadecanoyl, iso-C17) | cytoplasm | 2.7.8.5 | ERR2221291.contigs.RAST.CDS.499 | -
isoheptadecanoyl-Phosphatidylglycerophosphate phosphohydrolase | H2O + Phosphatidylglycerophosphate (15-methyl-hexadecanoyl, iso-C17) => Phosphatidylglycerol (15-methyl-hexadecanoyl, iso-C17) + phosphate | cytoplasm | 3.1.3.27 | - | -
isoheptadecanoyl-CDPdiacylglycerol-serine O-phosphatidyltransferase | CDP-1,2-diisoheptadecanoylglycerol (15-methyl-hexadecanoyl, iso-C17) + L-serine => CMP + H+ + Phosphatidylserine (15-methyl-hexadecanoyl, iso-C17) | cytoplasm | 2.7.8.8 | - | -
isoheptadecanoyl-phosphatidylserine decarboxylase | H+ + Phosphatidylserine (15-methyl-hexadecanoyl, iso-C17) => CO2 + Phosphatidylethanolamine (15-methyl-hexadecanoyl, iso-C17) | cytoplasm | 4.1.1.65 | - | -
glycerol-3-phosphate cytidylyltransferase | CTP + Glycerol 3-phosphate + H+ => CDPglycerol + Diphosphate | cytoplasm | 2.7.7.39 | - | -
Glycerol-3-Phosphate Dehydrogenase (NAD) | Glycerol 3-phosphate + NAD+ <=> Dihydroxyacetone phosphate + H+ + NADH | cytoplasm | 1.1.1.94 | ERR2221291.contigs.RAST.CDS.335 | -
glycerol-3-phosphate dehydrogenase (NADP) | Glycerol 3-phosphate + NADP+ => Dihydroxyacetone phosphate + H+ + NADPH | cytoplasm | 1.1.1.94 | ERR2221291.contigs.RAST.CDS.335 | -
glycerol-3-phosphate dehydrogenase (ubiquinone-8) | Glycerol 3-phosphate + Ubiquinone-8 => Dihydroxyacetone phosphate + Ubiquinol-8 | cytoplasm | 1.1.99.5 | ERR2221291.contigs.RAST.CDS.794 | -
glycerol-3-phosphate dehydrogenase (menaquinone-8) | Glycerol 3-phosphate + Menaquinone 8 => Dihydroxyacetone phosphate + Menaquinol 8 | cytoplasm | 1.1.99.5 | ERR2221291.contigs.RAST.CDS.794 | -
glycerol-3-phosphate dehydrogenase (demethylmenaquinone-8) | 2-Demethylmenaquinone 8 + Glycerol 3-phosphate => 2-Demethylmenaquinol 8 + Dihydroxyacetone phosphate | cytoplasm | 1.1.99.5 | ERR2221291.contigs.RAST.CDS.794 | -
glycerol 3 phosphate dehydrogenase FAD | FAD + Glycerol 3-phosphate => Dihydroxyacetone phosphate + FADH2 | cytoplasm | 1.1.5.3 | ERR2221291.contigs.RAST.CDS.794 | -
Phosphatidylserine syntase (n-C18:0) | CDP-1,2-dioctadecanoylglycerol + L-serine => CMP + H+ + phosphatidylserine (dioctadecanoyl, n-C18:0) | cytoplasm | 2.7.8.8 | - | -
Phosphatidylserine decarboxylase (n-C18:0) | H+ + phosphatidylserine (dioctadecanoyl, n-C18:0) => CO2 + phosphatidylethanolamine (dioctadecanoyl, n-C18:0) | cytoplasm | 4.1.1.65 | - | -
apolipoprotein N acyl transferase | Acetyl-CoA + H2O + 2,3,4,5-Tetrahydrodipicolinate <=> N Acetyl L 2 amino 6 oxopimelate + CoA | cytoplasm | 2.3.1.- | ERR2221291.contigs.RAST.CDS.1953 | -
diacylglycerol kinase (n-C12:0) | 1,2-Diacyl-sn-glycerol (didodecanoyl, n-C12:0) + ATP => ADP + H+ + 1,2-didodecanoyl-sn-glycerol 3-phosphate | cytoplasm | 2.7.1.107 | ERR2221291.contigs.RAST.CDS.2582 | -
diacylglycerol kinase (n-C14:0) | 1,2-Diacyl-sn-glycerol (ditetradecanoyl, n-C14:0) + ATP => ADP + H+ + 1,2-ditetradecanoyl-sn-glycerol 3-phosphate | cytoplasm | 2.7.1.107 | ERR2221291.contigs.RAST.CDS.2582 | -
diacylglycerol kinase (n-C14:1) | 1,2-Diacyl-sn-glycerol (ditetradec-7-enoyl, n-C14:1) + ATP => ADP + H+ + 1,2-ditetradec-7-enoyl-sn-glycerol 3-phosphate | cytoplasm | 2.7.1.107 | ERR2221291.contigs.RAST.CDS.2582 | -
diacylglycerol kinase (n-C16:0) | 1,2-Diacyl-sn-glycerol (dihexadecanoyl, n-C16:0) + ATP => ADP + H+ + 1,2-dihexadecanoyl-sn-glycerol 3-phosphate | cytoplasm | 2.7.1.107 | ERR2221291.contigs.RAST.CDS.2582 | -
diacylglycerol kinase (n-C16:1) | 1,2-Diacyl-sn-glycerol (dihexadec-9-enoyl, n-C16:1) + ATP => ADP + H+ + 1,2-dihexadec-9-enoyl-sn-glycerol 3-phosphate | cytoplasm | 2.7.1.107 | ERR2221291.contigs.RAST.CDS.2582 | -
diacylglycerol kinase (n-C18:0) | 1,2-Diacyl-sn-glycerol (dioctadecanoyl, n-C18:0) + ATP => ADP + H+ + 1,2-dioctadecanoyl-sn-glycerol 3-phosphate | cytoplasm | 2.7.1.107 | ERR2221291.contigs.RAST.CDS.2582 | -
diacylglycerol kinase (n-C18:1) | 1,2-Diacyl-sn-glycerol (dioctadec-11-enoyl, n-C18:1) + ATP => ADP + H+ + 1,2-dioctadec-11-enoyl-sn-glycerol 3-phosphate | cytoplasm | 2.7.1.107 | ERR2221291.contigs.RAST.CDS.2582 | -
Glycerophosphodiester Phosphodiesterase (Glycerophosphocholine) | sn-Glycero-3-phosphocholine + H2O => Choline + Glycerol 3-phosphate + H+ | cytoplasm | 3.1.4.2, 3.1.4.46 | ERR2221291.contigs.RAST.CDS.2365 or ERR2221291.contigs.RAST.CDS.842 or ERR2221291.contigs.RAST.CDS.2074 | -
Glycerophosphodiester phosphodiesterase (Glycerophosphoethanolamine) | sn-Glycero-3-phosphoethanolamine + H2O => Ethanolamine + Glycerol 3-phosphate + H+ | cytoplasm | 3.1.4.46 | ERR2221291.contigs.RAST.CDS.2365 or ERR2221291.contigs.RAST.CDS.2074 or ERR2221291.contigs.RAST.CDS.842 | -
Glycerophosphodiester phosphodiesterase (Glycerophosphoglycerol) | Glycerophosphoglycerol + H2O => Glycerol 3-phosphate + Glycerol + H+ | cytoplasm | 3.1.4.46 | ERR2221291.contigs.RAST.CDS.842 or ERR2221291.contigs.RAST.CDS.2074 or ERR2221291.contigs.RAST.CDS.2365 | -
anteisoheptadecanoyl-Diacylglycerol kinase | 1,2-Dianteisoheptadecanoyl-sn-glycerol + ATP => ADP + H+ + 1,2-dianteisoheptadecanoyl-sn-glycerol 3-phosphate (14-methyl-hexadecanoyl, anteiso-C17) | cytoplasm | 2.7.1.107 | ERR2221291.contigs.RAST.CDS.2582 | -
anteisopentadecanoyl-Diacylglycerol kinase | 1,2-Dianteisopentadecanoyl-sn-glycerol + ATP => ADP + H+ + 1,2-dianteisopentadecanoyl-sn-glycerol 3-phosphate (12-methyl-tetradecanoyl, anteiso-C15) | cytoplasm | 2.7.1.107 | ERR2221291.contigs.RAST.CDS.2582 | -
isoheptadecanoyl-Diacylglycerol kinase | 1,2-Diisoheptadecanoyl-sn-glycerol + ATP => ADP + H+ + 1,2-diisoheptadecanoyl-sn-glycerol 3-phosphate (15-methyl-hexadecanoyl, iso-C17) | cytoplasm | 2.7.1.107 | ERR2221291.contigs.RAST.CDS.2582 | -
isohexadecanoyl-Diacylglycerol kinase | 1,2-Diisohexadecanoyl-sn-glycerol + ATP => ADP + H+ + 1,2-diisohexadecanoyl-sn-glycerol 3-phosphate (14-methyl-pentadecanoyl, iso-C16) | cytoplasm | 2.7.1.107 | ERR2221291.contigs.RAST.CDS.2582 | -
isopentadecanoyl-Diacylglycerol kinase | 1,2-Diisopentadecanoyl-sn-glycerol + ATP => ADP + H+ + 1,2-diisopentadecanoyl-sn-glycerol 3-phosphate (13-methyl-tetradecanoyl, iso-C15) | cytoplasm | 2.7.1.107 | ERR2221291.contigs.RAST.CDS.2582 | -
isotetradecanoyl-Diacylglycerol kinase | 1,2-Diisotetradecanoyl-sn-glycerol + ATP => ADP + H+ + 1,2-diisotetradecanoyl-sn-glycerol 3-phosphate (12-methyl-tridecanoyl, iso-C14) | cytoplasm | 2.7.1.107 | ERR2221291.contigs.RAST.CDS.2582 | -

Genes: ERR2221291.contigs.RAST.CDS.3113, ERR2221291.contigs.RAST.CDS.2512, ERR2221291.contigs.RAST.CDS.1953, ERR2221291.contigs.RAST.CDS.2629, ERR2221291.contigs.RAST.CDS.2827, ERR2221291.contigs.RAST.CDS.2582, ERR2221291.contigs.RAST.CDS.2521, ERR2221291.contigs.RAST.CDS.2486, ERR2221291.contigs.RAST.CDS.2690, ERR2221291.contigs.RAST.CDS.335, ERR2221291.contigs.RAST.CDS.794, ERR2221291.contigs.RAST.CDS.639, ERR2221291.contigs.RAST.CDS.795, ERR2221291.contigs.RAST.CDS.2217, ERR2221291.contigs.RAST.CDS.2365, ERR2221291.contigs.RAST.CDS.842, ERR2221291.contigs.RAST.CDS.2074, ERR2221291.contigs.RAST.CDS.499